One subsystem of 16bestgem Saccharina japonica, a genome-scale metabolic model of Saccharina japonica: 4 reactions and 20 genes.

reaction | equation | compartment | EC | gene rule | PMID
3-hydroxystearoyl-dehydratase | (3R)-3-hydroxyoctadecanoyl-CoA → (2E)-octadec-2-enoyl-CoA + H2O | cytosol | - | (SJ03584 and SJ03583) or (SJ04769) | -
Palmitate:CoA ligase (AMP-forming) | palmitate + CoA + ATP → palmitoyl-CoA + diphosphate + AMP | cytosol | - | (SJ03650) or (SJ08690) or (SJ13972) or (SJ19914) or (SJ03489) or (SJ08692) or (SJ08690 and SJ08691 and SJ08692) or (SJ05591) or (SJ08691) or (SJ03066) or (SJ16428) or (SJ08690 and SJ08692) | -
rxn07572 | malonyl-CoA + palmitoyl-CoA + H+ → 3-oxooctadecanoyl-CoA + CO2 + CoA | cytosol | - | (SJ11672) or (SJ05624) or (SJ06616) or (SJ19629) or (SJ00613) | -
palmitoyl-CoA hydrolase | stearoyl-CoA + H2O → H+ + stearate + CoA | cytosol | - | (SJ03053) or (SJ09703) | -

Subsystem: stearate biosynthesis I (animals and fungi)